Organism: Atractosteus spatula. Proteins placed by automatic annotation (unreviewed entries).

Member: aminocarboxymuconate-semialdehyde decarboxylase (EC 4.1.1.45). Genes: Acmsd (GTO95_0010507, A0A8J7P5K3)
  (2Z,4Z)-2-amino-3-carboxymuconate 6-semialdehyde + H(+) = 2-aminomuconate 6-semialdehyde + CO2 [RHEA:16557]

Pathway: quinolate metabolism (secondary metabolite metabolism) in Atractosteus spatula.
